Propanoate degradation in Pseudonocardia oroxyli

Class: Organic acid metabolism. Proteins placed by automatic annotation (unreviewed entries).

Member: aconitate hydratase (EC 4.2.1.3). Genes: SAMN05216377_103112 (A0A1G7HTC4)
  citrate = D-threo-isocitrate [RHEA:10336]
Member: 3-isopropylmalate dehydratase (EC 4.2.1.33). Genes: leuC (SAMN05216377_118125, A0A1G7ZFN3)
  (2R,3S)-3-isopropylmalate = (2S)-2-isopropylmalate [RHEA:32287]
